One subsystem of EMBL GEMs Thauera humireducens SgZ 1, a genome-scale metabolic model of Thauera humireducens SgZ 1: 24 reactions and 33 genes.
The model file names no subsystems; reactions are grouped by the subsystem or pathway that their identifiers have in BiGG, VMH, KEGG or MetaCyc, so a group may be only a fragment of its pathway.

1. Calcium transport via ABC system, EC 3.6.3.8
   ATP [cytosol] + H2O [cytosol] + Calcium [extracellular space] => ADP [cytosol] + Calcium [cytosol] + H+ [cytosol] + Phosphate [cytosol]
   Genes: WP_048704009.1

2. Cytochrome oxidase bd (ubiquinol-8: 2 protons)
   2 H+ [cytosol] + 0.5 O2 [cytosol] + Ubiquinol-8 [cytosol] => H2O [cytosol] + Ubiquinone-8 [cytosol] + 2 H+ [extracellular space]
   Genes: WP_048706797.1 and WP_048706799.1

3. Cytochrome oxidase bd (ubiquinol-8: 2 protons) (periplasm)
   2 H+ [cytosol] + 0.5 O2 [cytosol] + Ubiquinol-8 [cytosol] => H2O [cytosol] + Ubiquinone-8 [cytosol] + 2 H+ [periplasm]
   Genes: WP_048706797.1 and WP_048706799.1

4. Formate dehydrogenase (quinone-8: 2 protons), EC 1.2.2.1
   Formate [cytosol] + 3 H+ [cytosol] + Ubiquinone-8 [cytosol] => CO2 [cytosol] + Ubiquinol-8 [cytosol] + 2 H+ [extracellular space]
   Genes: WP_048704939.1

5. Glucose dehydrogenase (ubiquinone-8 as acceptor) (periplasm)
   Ubiquinone-8 [cytosol] + D-Glucose [periplasm] + H2O [periplasm] => Ubiquinol-8 [cytosol] + D-Gluconate [periplasm] + H+ [periplasm]
   Genes: WP_082794227.1

6. L-Lactate dehydrogenase (ubiquinone), EC 1.1.2.3
   L-Lactate + Ubiquinone-8 => Pyruvate + Ubiquinol-8  (cytosol)
   Genes: WP_004252954.1 and WP_048708922.1 and WP_048708924.1

7. NADH dehydrogenase (ubiquinone-8 )
   H+ + NADH + Ubiquinone-8 => NAD+ + Ubiquinol-8  (cytosol)
   Genes: WP_048708853.1 or WP_082794341.1

8. NADPH Quinone Reductase (Ubiquinone-8)
   H+ + NADPH + Ubiquinone-8 => NADP+ + Ubiquinol-8  (cytosol)
   Genes: WP_048705923.1

9. NAD transhydrogenase, EC 1.6.1.3
   NAD+ + NADPH => NADH + NADP+  (cytosol)
   Genes: WP_004259024.1 and WP_048704966.1 and WP_048708506.1

10. Succinate dehyrdogenase
   FADH2 + Ubiquinone-8 => FAD + Ubiquinol-8  (cytosol)
   Genes: WP_004253518.1 and WP_004253524.1 and WP_004253526.1 and WP_048709219.1

11. Succinate dehydrogenase (irreversible)
   Ubiquinone-8 + Succinate => Fumarate + Ubiquinol-8  (cytosol)
   Genes: WP_004253518.1 and WP_004253524.1 and WP_004253526.1 and WP_048709219.1

12. Thioredoxin reductase (NADPH), EC 1.8.1.9
   H+ + NADPH + Oxidized thioredoxin => NADP+ + Reduced thioredoxin  (cytosol)
   Genes: WP_004253051.1 or WP_004260287.1 or WP_048706447.1 or WP_048707740.1 or (WP_004253051.1 and WP_004259385.1) or (WP_004253051.1 and WP_004260287.1)

13. CYO1b
   0.5 O2 + 2 Ferrocytochrome c C42H53FeN8O6S2 => H2O + 2 Ferricytochrome c  (cytosol)
   Genes: WP_048708322.1 and WP_048708323.1 and WP_048708325.1 and WP_048708327.1

14. CYO1 KT
   2 H+ [cytosol] + Ubiquinol-8 [cytosol] + 2 Ferricytochrome c [cytosol] => Ubiquinone-8 [cytosol] + 2 H+ [periplasm] + 2 Ferrocytochrome c C42H53FeN8O6S2 [cytosol]
   Genes: WP_004259154.1 and WP_004259156.1 and WP_048708466.1

15. Cytochrome oxidase bd (menaquinol-8: 2 protons) (periplasm)
   2 H+ [cytosol] + Menaquinol 8 [cytosol] + 0.5 O2 [cytosol] => H2O [cytosol] + Menaquinone 8 [cytosol] + 2 H+ [periplasm]
   Genes: WP_048706797.1 and WP_048706799.1

16. L-Lactate dehydrogenase (menaquinone), EC 1.1.2.3
   L-Lactate + Menaquinone 8 => Menaquinol 8 + Pyruvate  (cytosol)
   Genes: WP_004252954.1 and WP_048708922.1 and WP_048708924.1

17. Tetrathionate Dehydrogenase menaquinone 8  periplasm
   Menaquinol 8 [cytosol] + Tetrathionate [periplasm] => Menaquinone 8 [cytosol] + 2 H+ [periplasm] + 2 Thiosulfate [periplasm]

18. NADH dehydrogenase (menaquinone-8 & 0 protons)
   H+ + Menaquinone 8 + NADH => Menaquinol 8 + NAD+  (cytosol)
   Genes: WP_004261583.1 or WP_082794341.1

19. Trimethylamine N-oxide reductase (menaquinol 8)
   Menaquinol 8 [cytosol] + H+ [extracellular space] + Trimethylamine N-oxide [extracellular space] => Menaquinone 8 [cytosol] + H2O [extracellular space] + Trimethylamine [extracellular space]
   Genes: WP_048703928.1 and WP_048703930.1

20. NADPH Quinone Reductase (Menaquinone-8)
   H+ + Menaquinone 8 + NADPH => Menaquinol 8 + NADP+  (cytosol)
   Genes: WP_004261583.1

21. Trimethylamine N-oxide reductase (menaquinol 8) (periplasm)
   Menaquinol 8 [cytosol] + H+ [periplasm] + Trimethylamine N-oxide [periplasm] => Menaquinone 8 [cytosol] + H2O [periplasm] + Trimethylamine [periplasm]
   Genes: WP_048703928.1 and WP_048703930.1

22. NADH dehydrogenase (demethylmenaquinone-8 & 0 protons)
   2-Demethylmenaquinone 8 + H+ + NADH => 2-Demethylmenaquinol 8 + NAD+  (cytosol)
   Genes: WP_082794341.1

23. Trimethylamine N-oxide reductase (demethylmenaquinol 8)
   2-Demethylmenaquinol 8 [cytosol] + H+ [extracellular space] + Trimethylamine N-oxide [extracellular space] => 2-Demethylmenaquinone 8 [cytosol] + H2O [extracellular space] + Trimethylamine [extracellular space]
   Genes: WP_048703928.1 and WP_048703930.1

24. Trimethylamine N-oxide reductase (demethylmenaquinol 8) (periplasm)
   2-Demethylmenaquinol 8 [cytosol] + H+ [periplasm] + Trimethylamine N-oxide [periplasm] => 2-Demethylmenaquinone 8 [cytosol] + H2O [periplasm] + Trimethylamine [periplasm]
   Genes: WP_048703928.1 and WP_048703930.1

Genes: WP_048704009.1, WP_048708322.1, WP_048708323.1, WP_048708325.1, WP_048708327.1, WP_004259154.1, WP_004259156.1, WP_048708466.1, WP_048706797.1, WP_048706799.1, WP_048704939.1, WP_082794227.1, WP_004252954.1, WP_048708922.1, WP_048708924.1, WP_004261583.1, WP_082794341.1, WP_048708853.1, WP_048705923.1, WP_004259024.1, WP_048704966.1, WP_048708506.1, WP_004253518.1, WP_004253524.1, WP_004253526.1, WP_048709219.1, WP_048703928.1, WP_048703930.1, WP_004253051.1, WP_004260287.1, WP_048706447.1, WP_048707740.1, WP_004259385.1

Subsystem: Oxidative Phosphorylation